Organism: Halopseudomonas oceani. Proteins placed by automatic annotation (unreviewed entries).

Sub-pathway: lipid IV(A) from (3R)-3-hydroxytetradecanoyl-[acyl-carrier-protein] and UDP-N-acetyl-alpha-D-glucosamine
Step 1 of 6: acyl-[acyl-carrier-protein]--UDP-N-acetylglucosamine O-acyltransferase (EC 2.3.1.129). Genes: lpxA (C1949_02870, A0A2P4EYX3)
  a (3R)-hydroxyacyl-[ACP] + UDP-N-acetyl-alpha-D-glucosamine = a UDP-3-O-[(3R)-3-hydroxyacyl]-N-acetyl-alpha-D-glucosamine + holo-[ACP] [RHEA:67812]
Step 2 of 6: UDP-3-O-acyl-N-acetylglucosamine deacetylase (EC 3.5.1.108). Genes: lpxC (C1949_05320, A0A2P4EY94)
  a UDP-3-O-[(3R)-3-hydroxyacyl]-N-acetyl-alpha-D-glucosamine + H2O = a UDP-3-O-[(3R)-3-hydroxyacyl]-alpha-D-glucosamine + acetate [RHEA:67816]
Step 4 of 6: UDP-2,3-diacylglucosamine diphosphatase (EC 3.6.1.54). Genes: lpxH (C1949_10285, A0A2P4EV44)
  UDP-2-N,3-O-bis[(3R)-3-hydroxytetradecanoyl]-alpha-D-glucosamine + H2O = 2-N,3-O-bis[(3R)-3-hydroxytetradecanoyl]-alpha-D-glucosaminyl 1-phosphate + UMP + 2 H(+) [RHEA:25213]
Step 6 of 6: tetraacyldisaccharide 4'-kinase (EC 2.7.1.130). Genes: lpxK (C1949_06405, A0A2P4EX54)
  a lipid A disaccharide + ATP = a lipid IVA + ADP + H(+) [RHEA:67840]

Pathway: lipid IV(A) biosynthesis (glycolipid biosynthesis) in Halopseudomonas oceani.
